Biotin biosynthesis in Methylibium petroleiphilum PM1

Class: Cofactor biosynthesis. Proteins placed by automatic annotation (unreviewed entries).

Sub-pathway: 7,8-diaminononanoate from 8-amino-7-oxononanoate (SAM route)
Step 1 of 1: adenosylmethionine--8-amino-7-oxononanoate transaminase (EC 2.6.1.62). Genes: bioA (Mpe_A0528, A2SD51)
  (8S)-8-amino-7-oxononanoate + S-adenosyl-L-methionine = S-adenosyl-4-methylsulfanyl-2-oxobutanoate + (7R,8S)-7,8-diammoniononanoate [RHEA:16861]

Sub-pathway: biotin from 7,8-diaminononanoate
Step 1 of 2: dethiobiotin synthase (EC 6.3.3.3). Genes: bioD (Mpe_A0529, A2SD52)
  (7R,8S)-7,8-diammoniononanoate + CO2 + ATP = (4R,5S)-dethiobiotin + ADP + phosphate + 3 H(+) [RHEA:15805]
